Organism: Spirodela polyrhiza
Source: MapMan bin assignment (PLAZA 5.0)

Regulatory component DCP1 (2):
Spipo10G0056000, Spipo25G0014200

Hydrolase component DCP2 (1):
Spipo1G0003000

Scaffold component VCS (1):
Spipo12G0021000

MapMan bin: RNA processing > RNA surveillance > mRNA deadenylation-dependent decay > mRNA decapping complex
Identifier: 16.4.2.2
Parent bin: RNA processing > RNA surveillance > mRNA deadenylation-dependent decay
Child terms with annotated genes: RNA processing > RNA surveillance > mRNA deadenylation-dependent decay > mRNA decapping complex > regulatory component DCP1 (2); RNA processing > RNA surveillance > mRNA deadenylation-dependent decay > mRNA decapping complex > hydrolase component DCP2 (1); RNA processing > RNA surveillance > mRNA deadenylation-dependent decay > mRNA decapping complex > scaffold component VCS (1)
